Organism: Desulfobaculum bizertense DSM 18034. Proteins placed by automatic annotation (unreviewed entries).

Sub-pathway: dUMP from dCTP (dUTP route)
Step 2 of 2: dUTP diphosphatase (EC 3.6.1.23). Genes: dut (SAMN02745702_01822, A0A1T4W7Q9)
  dUTP + H2O = dUMP + diphosphate + H(+) [RHEA:10248]

Pathway: dUMP biosynthesis (pyrimidine metabolism) in Desulfobaculum bizertense DSM 18034.
